# Vancomycin resistance - Serratia rhizosphaerae
KEGG pathway srhz01502
Organism: Serratia rhizosphaerae (Prokaryotes > Bacteria > Enterobacteria > Serratia)
Projected from a reference pathway through KEGG orthologs, so not all of it need apply to this organism.
Class: Human Diseases > Drug resistance: antimicrobial

Vancomycin (VCM) is a glycopeptide antibiotic agent that inhibits the synthesis of peptidolgycan in the production of bacterial cell walls. It is active in most Gram-positive bacteria and acts by binding to the D-Ala-D-Ala C-terminus of pentapeptide, thus blocking the addition of subunits to the peptidoglycan backbone. The resistance to VCM was first described among enterococci in the late 1980s in Europe. Subsequently, vancomycin-resistant enteococci (VRE) have been observed in many countries. The genes encoding resistance are carried on plasmids that can tranfer themselves from cell to cell and on tranponsons that can jump from plamids to the chromosome. Up to now, at least six resistance operon types are characterized, namely VanA, VanB, VanC, VanD, VanE and VanG. The VanA and VanB operons are detected on plasmids or in the chromosome, whereas the rest are found in the chromosome. In addition, Streptomyces, which is non-pathogenic, non-glycopeptide-producing actinomycete, also shows high-level resistance to VCM. In Streptomyces, novel genes (vanK and vanJ) are characterized with no counterparts found in the resistance clusters of pathogenic bacteria. The expression of vancomycin resistance pathway is induced by the VanS-VanR two component system, and D-Ala-D-Lac or D-Ala-D-Ser dipsipeptides are formed in place of D-Ala-D-Ala dipeptide. Thus, VCM cannot bind to pentadepsipeptide[D-Lac] or pentadepsipeptide[D-Ser]. The D-Ala-D-Lac variation shows high levels of resistance to VCM, especially in VanA type, wheras the D-Ala-D-Ser variation shows low levels of resistance. The modified pepidoglycan can interact with cross-linking enzymes (PBPs), thus cell wall is successfully formed.

## Genes
* ddlA (FO014_03560): D-alanine--D-alanine ligase [K01921; EC 6.3.2.4]
* FO014_06265: D-alanine--D-alanine ligase [K01921; EC 6.3.2.4]
* alr (FO014_12090): alanine racemase [K01775; EC 5.1.1.1]
* dadX (FO014_20770): catabolic alanine racemase DadX [K01775; EC 5.1.1.1]
* murF (FO014_06295): UDP-N-acetylmuramoyl-tripeptide--D-alanyl-D-alanine ligase [K01929; EC 6.3.2.10]
* mraY (FO014_06290): phospho-N-acetylmuramoyl-pentapeptide-transferase [K01000; EC 2.7.8.13]
* murG (FO014_06275): undecaprenyldiphospho-muramoylpentapeptide beta-N-acetylglucosaminyltransferase [K02563; EC 2.4.1.227]
